A KEGG organism pathway
Organism: Eikenella corrodens (Prokaryotes > Bacteria > Betaproteobacteria > Eikenella)
Derived from the reference map by orthology, which does not show that the pathway is active here.

[Reaction sequence 1]
(1) L-Serine => O-Acetyl-L-serine. L-Serine + Acetyl-CoA <=> O-Acetyl-L-serine + CoA (R00586, EC 2.3.1.30). Catalysed by serine O-acetyltransferase: cysE (SAMEA4412678_0134).
(2) O-Acetyl-L-serine + Hydrogen sulfide => L-Cysteine. O-Acetyl-L-serine + Hydrogen sulfide <=> L-Cysteine + Acetate (R00897, EC 2.5.1.47). Catalysed by cysteine synthase: cysK (SAMEA4412678_0074).

[Further reactions]
  3-(Methylthio)propanoyl-CoA => 3-(Methylthio)acryloyl-CoA. 3-(Methylthio)propanoyl-CoA + Acceptor <=> 3-(Methylthio)acryloyl-CoA + Reduced acceptor (R11130, EC 1.3.99.41). Catalysed by 3-(methylsulfanyl)propanoyl-CoA dehydrogenase: SAMEA4412678_1250.
  O-Succinyl-L-homoserine + Hydrogen sulfide => Succinate + L-Homocysteine. O-Succinyl-L-homoserine + Hydrogen sulfide <=> L-Homocysteine + Succinate (R01288, EC 2.5.1.-). Catalysed by O-succinylhomoserine sulfhydrylase: metZ (SAMEA4412678_1321).
  L-Homoserine => O-Succinyl-L-homoserine. Succinyl-CoA + L-Homoserine <=> CoA + O-Succinyl-L-homoserine (R01777, EC 2.3.1.46). Catalysed by homoserine O-acetyltransferase/O-succinyltransferase: metX (SAMEA4412678_1492).

Name of this pathway: Sulfur metabolism - Eikenella corrodens
KEGG pathway ecor00920
Class: Metabolism > Energy metabolism

[Modules complete in this genome]
  Cysteine biosynthesis, serine => cysteine (M00021)
